Organism: Elaeis guineensis
Source: MapMan bin assignment (PLAZA 5.0)

Transporter (13):
p5.00_sc00007_p0115, p5.00_sc00017_p0222, p5.00_sc00020_p0126, p5.00_sc00075_p0080, p5.00_sc00085_p0063, p5.00_sc00085_p0064, p5.00_sc00111_p0015, p5.00_sc00126_p0063, p5.00_sc00126_p0064, p5.00_sc00131_p0001, p5.00_sc00134_p0036, p5.00_sc00202_p0015, p5.00_sc02610_p0001

Transporter (4):
p5.00_sc00063_p0060, p5.00_sc00063_p0066, p5.00_sc00076_p0052, p5.00_sc00284_p0019

Transporter trafficking factor (3):
p5.00_sc00027_p0061, p5.00_sc00001_p0925, p5.00_sc00031_p0084

MapMan bin: Nutrient uptake > phosphorus assimilation > phosphate uptake
Identifier: 25.3.2
Parent bin: Nutrient uptake > phosphorus assimilation
Child terms with annotated genes: Nutrient uptake > phosphorus assimilation > phosphate uptake > phosphate transporter (PHT1) (13); Nutrient uptake > phosphorus assimilation > phosphate uptake > phosphate transporter (PHO1) (4); Nutrient uptake > phosphorus assimilation > phosphate uptake > phosphate transporter trafficking factor (PHF1) (3)
